Ribosome - Candidatus Phaeomarinibacter ectocarpi
KEGG pathway pect03010
Organism: Candidatus Phaeomarinibacter ectocarpi (Prokaryotes > Bacteria > Alphaproteobacteria > Phaeomarinibacter)
Projected from a reference pathway through KEGG orthologs, so not all of it need apply to this organism.
Only part of this genome's gene assignments is listed here.
Class: Genetic Information Processing > Translation

[Genes]
  BN1012_Phect87: LSU ribosomal protein L1p (L10Ae) [K02863]
  BN1012_Phect3099: LSU ribosomal protein L13p (L13Ae) [K02871]
  BN1012_Phect3285: LSU ribosomal protein L14p (L23e) [K02874]
  BN1012_Phect3279: LSU ribosomal protein L18p (L5e) [K02881]
  BN1012_Phect716: LSU ribosomal protein L31p @ LSU ribosomal protein L31p, zinc-independent [K02909]
  BN1012_Phect54: LSU ribosomal protein L34p [K02914]
  BN1012_Phect3283: LSU ribosomal protein L5p (L11e) [K02931]
  BN1012_Phect1829: SSU ribosomal protein S1p [K02945]
  BN1012_Phect82: SSU ribosomal protein S12p (S23e) [K02950]
  BN1012_Phect1308: SSU ribosomal protein S16p [K02959]
  BN1012_Phect3286: SSU ribosomal protein S17p (S11e) [K02961]
  BN1012_Phect3278: SSU ribosomal protein S5p (S2e) [K02988]
